Cellular respiration > tricarboxylic acid cycle > 2-oxoglutarate dehydrogenase complex > component E2
Musa acuminata, MapMan bin assignment (PLAZA 5.0)

Identifier: 2.3.4.2
Parent bin: Cellular respiration > tricarboxylic acid cycle > 2-oxoglutarate dehydrogenase complex

Genes assigned to this bin (3):
- Ma03_g19480
- Ma09_g01140
- Ma06_g22260
